# Protein modification > targeting peptide maturation > endomembrane system > SPC endoplasmic signal peptidase complex > component SPCs3

Organism: Hordeum vulgare
Source: MapMan bin assignment (PLAZA 5.0)

Genes assigned to this bin (2):
- Horvu_MOREX_5H01G524800
- Horvu_MOREX_3H01G042700

Identifier: 18.11.1.1.4
Parent bin: Protein modification > targeting peptide maturation > endomembrane system > SPC endoplasmic signal peptidase complex
